Organism: Luteibacter rhizovicinus DSM 16549. Proteins placed by automatic annotation (unreviewed entries).

Member: preQ1 synthase (EC 1.7.1.13). Genes: queF (BJI69_08960, A0A0G9HFQ1)
  7-aminomethyl-7-carbaguanine + 2 NADP(+) = 7-cyano-7-carbaguanine + 2 NADPH + 3 H(+) [RHEA:13409]
Member: tRNA-guanosine(34) preQ1 transglycosylase (EC 2.4.2.29). Genes: tgt (BJI69_02800, A0A0G9H0I8)
  7-aminomethyl-7-carbaguanine + guanosine(34) in tRNA = 7-aminomethyl-7-carbaguanosine(34) in tRNA + guanine [RHEA:24104]
Member: S-adenosylmethionine:tRNA ribosyltransferase-isomerase (EC 2.4.99.17). Genes: queA (BJI69_13420, A0A0G9HA26)
  7-aminomethyl-7-carbaguanosine(34) in tRNA + S-adenosyl-L-methionine = epoxyqueuosine(34) in tRNA + adenine + L-methionine + 2 H(+) [RHEA:32155]
Member: epoxyqueuosine reductase (EC 1.17.99.6). Genes: queG (BJI69_12210, A0A0G9HE02)
  epoxyqueuosine(34) in tRNA + AH2 = queuosine(34) in tRNA + A + H2O [RHEA:32159]

Pathway: tRNA-queuosine biosynthesis (trna modification) in Luteibacter rhizovicinus DSM 16549.
